EMBL GEMs Bacillus acidiceler DSM 18954: Fatty Acid Metabolism
Organism: Bacillus acidiceler DSM 18954
5 reactions.
The model file names no subsystems; reactions are grouped by the subsystem or pathway that their identifiers have in BiGG, VMH, KEGG or MetaCyc, so a group may be only a fragment of its pathway.

- ATP + 7 CoA + 6 FAD + 6 H2O + 6 NAD+ + Tetradecanoate (n-C14:0) -> 7 Acetyl-CoA + AMP + 6 FADH2 + 6 H+ + 6 NADH + Diphosphate in the cytosol. Fatty acid oxidation (tetradecanoate), no gene assigned.
- ATP + 9 CoA + 7 FAD + 8 H2O + 8 NAD+ + Octadecenoate (n-C18:1) -> 9 Acetyl-CoA + AMP + 7 FADH2 + 8 H+ + 8 NADH + Diphosphate in the cytosol. FAO10, no gene assigned.
- 3 H+ + Malonyl-CoA + 2 NADPH + Octadecanoate (n-C18:0) -> CO2 + CoA + H2O + 2 NADP+ + Arachidic acid in the cytosol. FAS200, no gene assigned.
- H2O + Phosphatidyl 1D myo inositol -> 1,2-Diacyl-sn-glycerol (dihexadecanoyl, n-C16:0) + H+ + 1D-myo-Inositol 1-phosphate in the cytosol. PLCD, no gene assigned.
- H2O + Phosphatidylethanolamine (dihexadecanoyl, n-C16:0) -> 2-Acyl-sn-glycero-3-phosphoethanolamine (n-C16:0) + H+ + Hexadecanoate (n-C16:0) in the cytosol. PLIPA1E160 (EC 3.1.1.32), no gene assigned.